Porphyrin metabolism - Paenibacillus psychroresistens
KEGG pathway ppsc00860
Organism: Paenibacillus psychroresistens (Prokaryotes > Bacteria > Bacilli > Paenibacillus)
The steps and any description are KEGG's general ones. This genome's genes are matched to them by orthology.
Class: Metabolism > Metabolism of cofactors and vitamins

Porphyrins are a group of chemical compounds with the backbone ring structure consisting of four linked pyrrole units. Metal complexes of porphyrins, as well as those of corrinoids with the one-carbon shorter ring structure, play important biological roles. They include iron-containing heme, magnesium-containing chlorophyll, nickel-containing coenzyme F430 and cobalt-containing cobamide (such as vitamin B12 coenzyme) as shown in this map.

## Heme biosynthesis, bacteria, glutamyl-tRNA => coproporphyrin III => heme (module M00926, complete in this genome)
Step 1: L-Glutamyl-tRNA(Glu) => (S)-4-Amino-5-oxopentanoate. L-Glutamyl-tRNA(Glu) + NADPH + H+ <=> (S)-4-Amino-5-oxopentanoate + tRNA(Glu) + NADP+ (R04109, EC 1.2.1.70). Catalysed by glutamyl-tRNA reductase: EHS13_10950.
Step 2: (S)-4-Amino-5-oxopentanoate => 5-Aminolevulinate. 5-Aminolevulinate <=> (S)-4-Amino-5-oxopentanoate (R02272, EC 5.4.3.8). Catalysed by glutamate-1-semialdehyde 2,1-aminomutase: hemL (EHS13_11035), EHS13_12085, EHS13_12145, EHS13_28580.
Step 3: 5-Aminolevulinate => Porphobilinogen. 2 5-Aminolevulinate <=> Porphobilinogen + 2 H2O (R00036, EC 4.2.1.24). Catalysed by porphobilinogen synthase: hemB (EHS13_10975).
Step 4: Porphobilinogen => Hydroxymethylbilane. 4 Porphobilinogen + H2O <=> Hydroxymethylbilane + 4 Ammonia (R00084, EC 2.5.1.61). Catalysed by hydroxymethylbilane synthase: EHS13_10965.
Step 5: Hydroxymethylbilane => Uroporphyrinogen III. Hydroxymethylbilane <=> Uroporphyrinogen III + H2O (R03165, EC 4.2.1.75). Catalysed by uroporphyrinogen-III synthase: EHS13_33230; uroporphyrinogen III methyltransferase / synthase: cobA (EHS13_10970).
Step 6: Uroporphyrinogen III => Coproporphyrinogen III. Uroporphyrinogen III <=> Coproporphyrinogen III + 4 CO2 (R03197, EC 4.1.1.37). Catalysed by uroporphyrinogen decarboxylase: hemE (EHS13_11015).
Step 7: Coproporphyrinogen III => Coproporphyrin III. Coproporphyrinogen III + 3 Oxygen <=> Coproporphyrin III + 3 Hydrogen peroxide (R04178, EC 1.3.3.15). Catalysed by protoporphyrinogen/coproporphyrinogen III oxidase: hemY (EHS13_11025).
Step 8: Coproporphyrin III => Fe-coproporphyrin III. Fe-coproporphyrin III + 2 H+ <=> Coproporphyrin III + Fe2+ (R11329, EC 4.99.1.9). Catalysed by protoporphyrin/coproporphyrin ferrochelatase: EHS13_11020.
Step 9: Fe-coproporphyrin III => Heme. Fe-coproporphyrin III + 2 Hydrogen peroxide <=> Heme + 2 CO2 + 4 H2O (R11522, EC 1.3.98.5). Catalysed by hydrogen peroxide-dependent heme synthase: EHS13_08605.

## Siroheme biosynthesis, glutamyl-tRNA => siroheme (module M00846, complete in this genome)
Step 1: L-Glutamyl-tRNA(Glu) => (S)-4-Amino-5-oxopentanoate. Reaction R04109 (EHS13_10950), as in step 1 of module M00926.
Step 2: (S)-4-Amino-5-oxopentanoate => 5-Aminolevulinate. Reaction R02272 (hemL, EHS13_12085, EHS13_12145, EHS13_28580), as in step 2 of module M00926.
Step 3: 5-Aminolevulinate => Porphobilinogen. Reaction R00036 (hemB), as in step 3 of module M00926.
Step 4: Porphobilinogen => Hydroxymethylbilane. Reaction R00084 (EHS13_10965), as in step 4 of module M00926.
Step 5: Hydroxymethylbilane => Uroporphyrinogen III. Reaction R03165 (EHS13_33230, cobA), as in step 5 of module M00926.
Step 6: Uroporphyrinogen III => Precorrin 2. 2 S-Adenosyl-L-methionine + Uroporphyrinogen III <=> 2 S-Adenosyl-L-homocysteine + Precorrin 2 (R03194, EC 2.1.1.107). Catalysed by uroporphyrinogen III methyltransferase / synthase: cobA.
Step 7: Precorrin 2 => Sirohydrochlorin. Precorrin 2 + NAD+ <=> Sirohydrochlorin + NADH + H+ (R03947, EC 1.3.1.76). Catalysed by precorrin-2 dehydrogenase: EHS13_10960.
Step 8: Sirohydrochlorin => Siroheme. Siroheme + 2 H+ <=> Fe2+ + Sirohydrochlorin (R02864, EC 4.99.1.4). Catalysed by sirohydrochlorin ferrochelatase: EHS13_04130.

## Heme biosynthesis, plants and bacteria, glutamate => heme (module M00121, partly present)
Step 1: L-Glutamate => L-Glutamyl-tRNA(Glu). Reaction R05578. No gene is listed for this step.
Step 2: L-Glutamyl-tRNA(Glu) => (S)-4-Amino-5-oxopentanoate. Reaction R04109 (EHS13_10950), as in step 1 of module M00926.
Step 3: (S)-4-Amino-5-oxopentanoate => 5-Aminolevulinate. Reaction R02272 (hemL, EHS13_12085, EHS13_12145, EHS13_28580), as in step 2 of module M00926.
Step 4: 5-Aminolevulinate => Porphobilinogen. Reaction R00036 (hemB), as in step 3 of module M00926.
Step 5: Porphobilinogen => Hydroxymethylbilane. Reaction R00084 (EHS13_10965), as in step 4 of module M00926.
Step 6: Hydroxymethylbilane => Uroporphyrinogen III. Reaction R03165 (EHS13_33230, cobA), as in step 5 of module M00926.
Step 7: Uroporphyrinogen III => Coproporphyrinogen III. Reaction R03197 (hemE), as in step 6 of module M00926.
Step 8: Coproporphyrinogen III => Protoporphyrinogen IX. Reaction R03220 or R06895. No gene is listed for this step.
Step 9: Protoporphyrinogen IX => Protoporphyrin. Protoporphyrinogen IX + 3 Oxygen <=> Protoporphyrin + 3 Hydrogen peroxide (R03222, EC 1.3.3.4). Catalysed by protoporphyrinogen/coproporphyrinogen III oxidase: hemY.
Step 10: Protoporphyrin => Heme. Protoporphyrin + Fe2+ <=> Heme + 2 H+ (R00310, EC 4.98.1.1). Catalysed by protoporphyrin/coproporphyrin ferrochelatase: EHS13_11020.

## Further reactions
- Cob(II)yrinate a,c diamide => Adenosyl cobyrinate a,c diamide. 2 ATP + 2 Cob(II)yrinate a,c diamide + [Reduced NADPH---hemoprotein reductase] <=> 2 Triphosphate + 2 Adenosyl cobyrinate a,c diamide + [Oxidized NADPH---hemoprotein reductase] (R12184, EC 2.5.1.17). Catalysed by cob(I)alamin adenosyltransferase: EHS13_08865.
- Adenosine-GDP-cobinamide + alpha-Ribazole => Cobamide coenzyme. Cobamide coenzyme + GMP <=> Adenosine-GDP-cobinamide + alpha-Ribazole (R05223, EC 2.7.8.26). Catalysed by adenosylcobinamide-GDP ribazoletransferase: cobS (EHS13_08855).
- Cob(I)yrinate a,c diamide => Adenosyl cobyrinate a,c diamide. Cob(I)yrinate a,c diamide + ATP <=> Adenosyl cobyrinate a,c diamide + Triphosphate (R05220, EC 2.5.1.17). Catalysed by cob(I)alamin adenosyltransferase: EHS13_08865.
- Uroporphyrinogen I => Coproporphyrinogen I. Uroporphyrinogen I <=> Coproporphyrinogen I + 4 CO2 (R04972, EC 4.1.1.37). Catalysed by uroporphyrinogen decarboxylase: hemE.
- 3-Hydroxyethylbacteriochlorophyllide a => Bacteriochlorophyllide a. 3-Hydroxyethylbacteriochlorophyllide a + NAD+ <=> Bacteriochlorophyllide a + NADH + H+ (R09055, EC 1.1.1.396). Catalysed by bacteriochlorophyllide a dehydrogenase: EHS13_04565.
- Heme => Heme O. Heme + H2O + trans,trans-Farnesyl diphosphate <=> Heme O + Diphosphate (R07411, EC 2.5.1.141). Catalysed by heme o synthase: EHS13_08105.
- Heme O => Heme A. Heme O + H2O + 2 Acceptor <=> Heme A + 2 Reduced acceptor (R07412, EC 1.17.99.9). Catalysed by heme a synthase: EHS13_08715.
- Cob(I)alamin => Cobamide coenzyme. ATP + Cob(I)alamin <=> Triphosphate + Cobamide coenzyme (R01492, EC 2.5.1.17). Catalysed by cob(I)alamin adenosyltransferase: EHS13_08865.
- Cobinamide => Adenosyl cobinamide. ATP + Cobinamide <=> Triphosphate + Adenosyl cobinamide (R07268, EC 2.5.1.17). Catalysed by cob(I)alamin adenosyltransferase: EHS13_08865.

## Compounds on the reference map, across all species
L-Glutamate; Heme; Glycine; L-Threonine; Cobamide coenzyme; 5-Aminolevulinate; Bilirubin; Biliverdin; Cytochrome c; Cob(II)alamin; Siroheme; Cob(I)alamin; Porphobilinogen; Aquacob(III)alamin; Hydroxymethylbilane; Uroporphyrinogen III; Protoporphyrinogen IX; Hemoglobin; Chlorophyllide; Protoporphyrin; Precorrin 2; Uroporphyrin III; 4,5-Dioxopentanoate; Cyanocobalamin; Protochlorophyllide; L-Glutamyl-tRNA(Glu); Transferrin[Fe(II)]2; Dimethylbenzimidazole; Transferrin[Fe(III)]2; (R)-1-Aminopropan-2-ol; Coproporphyrinogen III; Aminoimidazole ribotide; Magnesium protoporphyrin; (S)-4-Amino-5-oxopentanoate; D-1-Aminopropan-2-ol O-phosphate; Magnesium protoporphyrin monomethyl ester; N1-(5-Phospho-alpha-D-ribosyl)-5,6-dimethylbenzimidazole; Chlorophyll a; Chlorophyll b; Uroporphyrinogen I; Uroporphyrin I; Coproporphyrinogen I; Coproporphyrin I; Coproporphyrin III; Precorrin 3A; Cobyrinate; Cobinamide; alpha-Ribazole; Coenzyme F430; Sirohydrochlorin; Apoferritin; Apotransferrin; Oxyhemoglobin; Myoglobin; Cytochrome a; Catalase; Peroxidase; (3Z)-Phycocyanobilin; Bilirubin beta-diglucuronide; L-Urobilinogen; I-Urobilinogen; D-Urobilinogen; L-Urobilin; Urobilin; D-Urobilin; Pheophytin a; Bacteriopheophytin; (3Z)-Phycoerythrobilin; (3Z)-Phytochromobilin; Precorrin 6Y; Precorrin 6X; Hydrogenobyrinate; Precorrin 3B; Precorrin 4; Precorrin 8X; Precorrin 5; Hydrogenobyrinate a,c diamide; Cob(II)yrinate a,c diamide; Cob(I)yrinate a,c diamide; Adenosyl cobyrinate a,c diamide; Adenosyl cobyrinate hexaamide; Adenosyl cobinamide; Adenosyl cobinamide phosphate; Adenosine-GDP-cobinamide; Bacteriochlorophyll a; Bacteriochlorophyll b; Cobalt-sirohydrochlorin; Cobalt-precorrin 4; Cobalt-precorrin 6; Cobalt-dihydro-precorrin 6; Cobalt-precorrin 8; 15,16-Dihydrobiliverdin; 13(1)-Hydroxy-magnesium-protoporphyrin IX 13-monomethyl ester; 13(1)-Oxo-magnesium-protoporphyrin IX 13-monomethyl ester; Divinylprotochlorophyllide; Divinyl chlorophyllide a; Divinylchlorophyll a; Zn-Bacteriochlorophyll a; L-Threonine O-3-phosphate; Fe2+; Fe3+; Heme A; Heme O; Cobalt-precorrin 5A; Cobalt-precorrin 5B; Cobalt-precorrin 7; 7(1)-Hydroxychlorophyllide a; Chlorophyllide b; Cobalt-factor III; Pheophorbide a; Red chlorophyll catabolite; Pyropheophorbide a; Primary fluorescent chlorophyll catabolite; 7(1)-Hydroxychlorophyll a; 3-Vinylbacteriochlorophyllide a; 3-Hydroxyethylbacteriochlorophyllide a; 3-Hydroxyethylchlorophyllide a; Bacteriochlorophyllide a; Bacteriochlorophyllide b; 8-Ethyl-12-methyl-3-vinylbacteriochlorophyllide d; Bacteriochlorophyllide d; Bacteriochlorophyllide c; Bacteriochlorophyll d; Bacteriochlorophyll c; Ferritin; 5-Oxo-delta-bilirubin; Geranylgeranyl bacteriochlorophyllide a; Fe-coproporphyrin III; 8,12-Diethyl-3-vinylbacteriochlorophyllide d; 12-Ethyl-8-propyl-3-vinylbacteriochlorophyllide d; 12-Ethyl-8-isobutyl-3-vinylbacteriochlorophyllide d; 8-Ethyl-12-methylbacteriochlorophyllide d; 8,12-Diethylbacteriochlorophyllide d; 12-Ethyl-8-propylbacteriochlorophyllide d; 12-Ethyl-8-isobutylbacteriochlorophyllide d; Geranylgeranyl bacteriochlorophyllide b; Nickel-sirohydrochlorin; Nickel-sirohydrochlorin a,c-diamide; 15,17(3)-Seco-F430-17(3)-acid; Bacteriochlorophyllide e; Biliverdin-IX-delta; Biliverdin-IX-beta; 5-Hydroxybenzimidazole; 12,18-Didecarboxysiroheme; Dihydro-heme d1; Heme d1; 5-Methoxybenzimidazole; 5-Methoxy-6-methylbenzimidazole

## Modules complete in this genome
- Siroheme biosynthesis, glutamyl-tRNA => siroheme (M00846)
- Heme biosynthesis, bacteria, glutamyl-tRNA => coproporphyrin III => heme (M00926)

## Related pathways
- Purine metabolism; Alanine, aspartate and glutamate metabolism; Glycine, serine and threonine metabolism; Riboflavin metabolism
